Atrazine degradation - Gordonia terrae
KEGG pathway gta00791
Organism: Gordonia terrae (Prokaryotes > Bacteria > Actinomycetota > Gordonia)
Genes are placed on KEGG's reference pathway by orthology. The organism may not use every step.
Class: Metabolism > Xenobiotics biodegradation and metabolism

## Reactions
* Urea => CO2. Urea + H2O <=> CO2 + 2 Ammonia (R00131, EC 3.5.1.5). Catalysed by urease subunit alpha: BCM27_13970; urease subunit beta: BCM27_13975; urease subunit gamma: BCM27_13980.
* Urea => Urea-1-carboxylate. ATP + Urea + HCO3- <=> ADP + Orthophosphate + Urea-1-carboxylate (R00774, EC 6.3.4.6). Catalysed by urea/guanidine carboxylase: BCM27_20050.
* Urea-1-carboxylate => CO2. Urea-1-carboxylate + H2O <=> 2 CO2 + 2 Ammonia (R00005, EC 3.5.1.54). Catalysed by allophanate hydrolase: BCM27_20045.
* Urea => HCO3-. Urea + 2 H2O <=> HCO3- + 2 Ammonia (R13420, EC 3.5.1.5). Catalysed by urease subunit alpha: BCM27_13970; urease subunit beta: BCM27_13975; urease subunit gamma: BCM27_13980.
* Biuret => Urea-1-carboxylate. Biuret + H2O <=> Urea-1-carboxylate + Ammonia (R05563, EC 3.5.1.84). Catalysed by biuret amidohydrolase: BCM27_22835.
* ATP + Guanidine + HCO3- <=> ADP + Orthophosphate + Carboxyguanidine (R13626, EC 6.3.4.26). Catalysed by urea/guanidine carboxylase: BCM27_20050.
